Protein biosynthesis > organelle machinery > mitochondrial ribosome > large ribosomal subunit proteome > component mtRPL29
Vanilla planifolia, MapMan bin assignment (PLAZA 5.0)

Identifier: 17.7.1.1.26
Parent bin: Protein biosynthesis > organelle machinery > mitochondrial ribosome > large ribosomal subunit proteome

Genes assigned to this bin (1):
- HPP92_014441
